Galactose metabolism - Bdellovibrio bacteriovorus Tiberius
KEGG pathway bbat00052
Organism: Bdellovibrio bacteriovorus Tiberius (Prokaryotes > Bacteria > Bdellovibrionota > Bdellovibrio)
Genes are placed on KEGG's reference pathway by orthology. The organism may not use every step.
Class: Metabolism > Carbohydrate metabolism

## Reactions
  UDP-alpha-D-galactose <=> UDP-glucose. UDP-glucose <=> UDP-alpha-D-galactose (R00291, EC 5.1.3.2). Catalysed by UDP-glucose 4-epimerase: Bdt_1667.
  D-Tagatose 6-phosphate <=> D-Tagatose 1,6-bisphosphate. D-Tagatose 6-phosphate + ATP <=> D-Tagatose 1,6-bisphosphate + ADP (R03236, EC 2.7.1.11). Catalysed by 6-phosphofructokinase 1: Bdt_3301.
  D-Tagatose 6-phosphate <=> D-Tagatose 1,6-bisphosphate. CTP + D-Tagatose 6-phosphate <=> CDP + D-Tagatose 1,6-bisphosphate (R03237, EC 2.7.1.11). Catalysed by 6-phosphofructokinase 1: Bdt_3301.
  D-Tagatose 6-phosphate <=> D-Tagatose 1,6-bisphosphate. UTP + D-Tagatose 6-phosphate <=> UDP + D-Tagatose 1,6-bisphosphate (R03238, EC 2.7.1.11). Catalysed by 6-phosphofructokinase 1: Bdt_3301.
  D-Tagatose 6-phosphate <=> D-Tagatose 1,6-bisphosphate. ITP + D-Tagatose 6-phosphate <=> IDP + D-Tagatose 1,6-bisphosphate (R03239, EC 2.7.1.11). Catalysed by 6-phosphofructokinase 1: Bdt_3301.
  alpha-D-Glucose <=> alpha-D-Glucose 6-phosphate. ATP + alpha-D-Glucose <=> ADP + alpha-D-Glucose 6-phosphate (R01786, EC 2.7.1.2). Catalysed by glucokinase: glk (Bdt_1212).
  Sucrose => D-Glucose + D-Fructose. Sucrose + H2O <=> D-Fructose + D-Glucose (R00801, EC 3.2.1.20). Catalysed by alpha-glucosidase: malA (Bdt_2232).
  D-Glucose 1-phosphate <=> UDP-glucose. UTP + D-Glucose 1-phosphate <=> Diphosphate + UDP-glucose (R00289, EC 2.7.7.9). Catalysed by UTP--glucose-1-phosphate uridylyltransferase: galF (Bdt_3653).
  D-Glucose 1-phosphate <=> alpha-D-Glucose 6-phosphate (R00959, EC 5.4.2.2). Catalysed by phosphomannomutase / phosphoglucomutase: pmm (Bdt_0014).
